MapMan bin: Amino acid metabolism > biosynthesis > shikimate family > tryptophan > tryptophan synthase heterodimer
Species: Capsicum annuum
Database: MapMan bin assignment (PLAZA 5.0)
Identifier: 4.1.5.3.5
Parent bin: Amino acid metabolism > biosynthesis > shikimate family > tryptophan
Child terms with annotated genes: Amino acid metabolism > biosynthesis > shikimate family > tryptophan > tryptophan synthase heterodimer > subunit alpha (2); Amino acid metabolism > biosynthesis > shikimate family > tryptophan > tryptophan synthase heterodimer > subunit beta (1)

Amino acid metabolism > biosynthesis > shikimate family > tryptophan > tryptophan synthase heterodimer > subunit alpha (2):
- CAN.G1949.2
- CAN.G1134.1

Amino acid metabolism > biosynthesis > shikimate family > tryptophan > tryptophan synthase heterodimer > subunit beta (1):
- CAN.G337.102
